Alanine, aspartate and glutamate metabolism - Corynebacterium pseudokroppenstedtii
KEGG pathway cpsk00250
Organism: Corynebacterium pseudokroppenstedtii (Prokaryotes > Bacteria > Actinomycetota > Corynebacterium)
The steps and any description are KEGG's general ones. This genome's genes are matched to them by orthology.
Only part of this genome's gene assignments is listed here.
Class: Metabolism > Amino acid metabolism

[Reactions]
Succinate semialdehyde => Succinate. Succinate semialdehyde + NAD+ + H2O <=> Succinate + NADH + H+ (R00713, EC 1.2.1.16). Catalysed by succinate-semialdehyde dehydrogenase / glutarate-semialdehyde dehydrogenase: Q0N40_00655, Q0N40_00910.
Succinate semialdehyde => Succinate. Succinate semialdehyde + NADP+ + H2O <=> Succinate + NADPH + H+ (R00714, EC 1.2.1.16, 1.2.1.79). Catalysed by succinate-semialdehyde dehydrogenase / glutarate-semialdehyde dehydrogenase: Q0N40_00655, Q0N40_00910.
L-Glutamate <=> Ammonia + 2-Oxoglutarate. L-Glutamate + NADP+ + H2O <=> 2-Oxoglutarate + Ammonia + NADPH + H+ (R00248, EC 1.4.1.13, 1.4.1.4). Catalysed by glutamate dehydrogenase (NADP+): gdhA (Q0N40_03320); glutamate synthase (NADPH) large chain: gltB (Q0N40_00255).
L-Glutamine + 2-Oxoglutarate => L-Glutamate. 2 L-Glutamate + NADP+ <=> L-Glutamine + 2-Oxoglutarate + NADPH + H+ (R00114, EC 1.4.1.13). Catalysed by glutamate synthase (NADPH) large chain: gltB.
L-Glutamate => L-Glutamine. ATP + L-Glutamate + Ammonia <=> ADP + Orthophosphate + L-Glutamine (R00253, EC 6.3.1.2). Catalysed by glutamine synthetase: glnA (Q0N40_03775), glnA (Q0N40_03805).
L-Glutamine => Ammonia + L-Glutamate. L-Glutamine + H2O <=> L-Glutamate + Ammonia (R00256, EC 3.5.1.2, 6.3.5.5). Catalysed by carbamoyl-phosphate synthase large subunit: carB (Q0N40_05270); carbamoyl-phosphate synthase small subunit: carA (Q0N40_05275); phosphoribosylformylglycinamidine synthase subunit PurQ / glutaminase: purQ (Q0N40_01895).
L-Glutamine => Carbamoyl phosphate. 2 ATP + L-Glutamine + HCO3- + H2O <=> 2 ADP + Orthophosphate + L-Glutamate + Carbamoyl phosphate (R00575, EC 6.3.5.5). Catalysed by carbamoyl-phosphate synthase large subunit: carB; carbamoyl-phosphate synthase small subunit: carA.
L-Glutamine => D-Glucosamine 6-phosphate. L-Glutamine + D-Fructose 6-phosphate <=> L-Glutamate + D-Glucosamine 6-phosphate (R00768, EC 2.6.1.16). Catalysed by glutamine---fructose-6-phosphate transaminase (isomerizing): glmS (Q0N40_08850).
L-Glutamine => 5-Phosphoribosylamine. 5-Phosphoribosylamine + Diphosphate + L-Glutamate <=> L-Glutamine + 5-Phospho-alpha-D-ribose 1-diphosphate + H2O (R01072, EC 2.4.2.14). Catalysed by amidophosphoribosyltransferase: purF (Q0N40_01930).
L-Alanine <=> Pyruvate. L-Alanine + 2-Oxoglutarate <=> Pyruvate + L-Glutamate (R00258, EC 2.6.1.2). Catalysed by alanine-synthesizing transaminase: Q0N40_01345.
L-Aspartate => Fumarate. L-Aspartate <=> Fumarate + Ammonia (R00490, EC 4.3.1.1). Catalysed by aspartate ammonia-lyase: aspA (Q0N40_08300).
L-Aspartate <=> L-Asparagine. ATP + L-Aspartate + L-Glutamine + H2O <=> AMP + Diphosphate + L-Asparagine + L-Glutamate (R00578, EC 6.3.5.4). Catalysed by asparagine synthase (glutamine-hydrolysing): asnB (Q0N40_03865).
N6-(1,2-Dicarboxyethyl)-AMP => Fumarate. N6-(1,2-Dicarboxyethyl)-AMP <=> Fumarate + AMP (R01083, EC 4.3.2.2). Catalysed by adenylosuccinate lyase: purB (Q0N40_01845).
N-(L-Arginino)succinate => Fumarate. N-(L-Arginino)succinate <=> Fumarate + L-Arginine (R01086, EC 4.3.2.1). Catalysed by argininosuccinate lyase: argH (Q0N40_04525).
